MapMan bin: Lipid metabolism > glycerolipid biosynthesis > phosphatidylethanolamine > CDP-ethanolamine pathway
Species: Triticum turgidum
Database: MapMan bin assignment (PLAZA 5.0)
Identifier: 5.2.4.1
Parent bin: Lipid metabolism > glycerolipid biosynthesis > phosphatidylethanolamine
Child terms with annotated genes: Lipid metabolism > glycerolipid biosynthesis > phosphatidylethanolamine > CDP-ethanolamine pathway > serine decarboxylase (4); Lipid metabolism > glycerolipid biosynthesis > phosphatidylethanolamine > CDP-ethanolamine pathway > ethanolamine kinase (1); Lipid metabolism > glycerolipid biosynthesis > phosphatidylethanolamine > CDP-ethanolamine pathway > CTP:phosphorylethanolamine cytidylyltransferase (6); Lipid metabolism > glycerolipid biosynthesis > phosphatidylethanolamine > CDP-ethanolamine pathway > aminoalcohol phosphotransferase (4)

Lipid metabolism > glycerolipid biosynthesis > phosphatidylethanolamine > CDP-ethanolamine pathway > serine decarboxylase (4):
TRITD3Av1G277820, TRITD2Bv1G149630, TRITD3Av1G278210, TRITD2Av1G182480

Lipid metabolism > glycerolipid biosynthesis > phosphatidylethanolamine > CDP-ethanolamine pathway > ethanolamine kinase (1):
TRITD5Bv1G128440

Lipid metabolism > glycerolipid biosynthesis > phosphatidylethanolamine > CDP-ethanolamine pathway > CTP:phosphorylethanolamine cytidylyltransferase (6):
TRITD4Bv1G051260, TRITD4Av1G155000, TRITD5Av1G109910, TRITD5Bv1G091740, TRITD3Bv1G206770, TRITD3Av1G223170

Lipid metabolism > glycerolipid biosynthesis > phosphatidylethanolamine > CDP-ethanolamine pathway > aminoalcohol phosphotransferase (4):
TRITD7Bv1G027510, TRITD6Av1G017800, TRITD6Bv1G025800, TRITD7Av1G052970
